# Solute transport > channels > chloride anion channel (VCCN)

Organism: Oryza brachyantha
Source: MapMan bin assignment (PLAZA 5.0)

Genes assigned to this bin (1):
- LOC102706642 (UPF0187 protein At3g61320, chloroplastic-like)

Identifier: 24.3.8
Parent bin: Solute transport > channels
